Target: Grm4
Organism: Mus musculus (translated from human by orthology)
Identifier: G3XA00

Regulation collected from pathway and interaction resources:
1. Calm1 (Calmodulin-1) acts on Grm4 [CellTalkDB, Fantom5, HPRD, iTALK; PMID 32196115, 15494036]
2. Gad1 (Glutamate decarboxylase 1) activates Grm4 [CellTalkDB, Fantom5, HPMR, Wang, iTALK; PMID 32196115, 1780024]
3. Flna acts on Grm4 [Cellinker, HPRD; PMID 11943148]
4. Gna15 (Guanine nucleotide-binding protein subunit alpha-15) acts on Grm4 [Cellinker, HPRD; PMID 8863838]
5. E2f4 (Transcription factor E2F4) regulates transcription of Grm4 [HTRIdb; PMID 17531812]
6. Binding partners, no direction known: Grm4 [HINT, HPRD; PMID 34135510, 37286794, 11801738]